One subsystem of AGORA2 Citrobacter koseri FDAARGOS 164, a genome-scale metabolic model of Citrobacter koseri FDAARGOS 164, version 2.01: 17 reactions and 15 genes.

reaction | equation | compartment | EC | gene rule | PMID
D-Fructose 1-Phosphate D-Glyceraldehyde-3-Phosphate-Lyase | D-Fructose 1-phosphate <-> Dihydroxyacetone phosphate + D-Glyceraldehyde | cytosol | 4.1.2.13 | Citrobacter_koseri_FDAARGOS_164__.RAST.CDS.831 | -
L-fuculose 1-phosphate aldolase | L-Fuculose 1-phosphate <-> Dihydroxyacetone phosphate + (S)-lactaldehyde | cytosol | 4.1.2.17 | Citrobacter_koseri_FDAARGOS_164__.RAST.CDS.726 | -
Rhamnulose-1-phosphate aldolase | L-Rhamnulose 1-phosphate <-> Dihydroxyacetone phosphate + (S)-lactaldehyde | cytosol | 4.1.2.19 | Citrobacter_koseri_FDAARGOS_164__.RAST.CDS.1819 | -
L-fucose isomerase | L-fucose <-> L-fuculose | cytosol | 5.3.1.25 | Citrobacter_koseri_FDAARGOS_164__.RAST.CDS.728 | -
L-fuculokinase | ATP + L-fuculose -> ADP + L-Fuculose 1-phosphate + H+ | cytosol | 2.7.1.51 | Citrobacter_koseri_FDAARGOS_164__.RAST.CDS.729 | -
Hexokinase (D-Mannose:ATP) | ATP + D-Mannose -> ADP + H+ + D-Mannose 6-phosphate | cytosol | 2.7.1.1, 2.7.1.7 | - | -
Mannose-6-Phosphate Isomerase | D-Mannose 6-phosphate <-> D-Fructose 6-phosphate | cytosol | 5.3.1.8 | Citrobacter_koseri_FDAARGOS_164__.RAST.CDS.3789 or Citrobacter_koseri_FDAARGOS_164__.RAST.CDS.4631 | -
mannitol-1-phosphate 5-dehydrogenase | D-Mannitol 1-phosphate + NAD+ <-> D-Fructose 6-phosphate + H+ + NADH | cytosol | 1.1.1.17 | Citrobacter_koseri_FDAARGOS_164__.RAST.CDS.1521 | -
sorbitol-6-phosphate dehydrogenase | NAD+ + D-Sorbitol 6-phosphate <-> D-Fructose 6-phosphate + H+ + NADH | cytosol | 1.1.1.140 | Citrobacter_koseri_FDAARGOS_164__.RAST.CDS.635 | -
Phosphomannomutase | D-Mannose 1-phosphate <-> D-Mannose 6-phosphate | cytosol | 5.4.2.8 | Citrobacter_koseri_FDAARGOS_164__.RAST.CDS.4630 | -
Mannose-1-Phosphate Guanylyltransferase (GDP) | GDP + H+ + D-Mannose 1-phosphate -> GDP-alpha-D-mannose(2-) + phosphate | cytosol | 2.7.7.22 | Citrobacter_koseri_FDAARGOS_164__.RAST.CDS.4631 | -
GDP-D-Mannose Dehydratase | GDP-alpha-D-mannose(2-) -> GDP-4-dehydro-6-deoxy-alpha-D-mannose(2-) + H2O | cytosol | 4.2.1.47 | Citrobacter_koseri_FDAARGOS_164__.RAST.CDS.4635 | -
GDP-L-Fucose Synthase | GDP-4-dehydro-6-deoxy-alpha-D-mannose(2-) + H+ + NADPH -> GDP-L-fucose(2-) + NADP+ | cytosol | 1.1.1.271 | Citrobacter_koseri_FDAARGOS_164__.RAST.CDS.4634 | -
L-rhamnose isomerase | L-Rhamnose <-> L-Rhamnulose | cytosol | 5.3.1.14 | Citrobacter_koseri_FDAARGOS_164__.RAST.CDS.1820 | -
rhamnulokinase | ATP + L-Rhamnulose -> ADP + H+ + L-Rhamnulose 1-phosphate | cytosol | 2.7.1.5 | Citrobacter_koseri_FDAARGOS_164__.RAST.CDS.1821 | -
xylose isomerase | D-glucose <-> D-Fructose | cytosol | 5.3.1.5 | Citrobacter_koseri_FDAARGOS_164__.RAST.CDS.1491 | -
Hexokinase (D-Fructose:ATP) | ATP + D-Fructose -> ADP + D-Fructose 6-phosphate + H+ | cytosol | 2.7.1.1, 2.7.1.4 | - | -

Subsystem: Fructose and mannose metabolism